Organism: Canis familiaris

Inferred computationally, by protein orthology, from the curated human pathway; names of forms and residue numbers follow that pathway's proteins.

Steps, following the curated links (steps without a link are placed after those that make their inputs):

Step 1. CCNK binds CDK12
Reaction: CCNK + CDK12 -> CCNK:CDK12
Compartment: nucleoplasm
Where:
  CCNK:CDK12 = complex of CCNK, CDK12
Evidence (PubMed): 22012619
Leads to: step 2

Step 2. CCNK:CDK12 binds RNA Pol II at DNA repair genes
Reaction: CCNK:CDK12 + Elongation Complex at DNA Repair Genes -> CCNK:CDK12:Elongation Complex at DNA Repair Genes
Compartment: nucleoplasm
Where:
  Elongation Complex at DNA Repair Genes = complex of ELL (ISYNA1), TFIIH, Elongin Complex, TCEA1, FACT complex, Hyperphosphorylated RNA Pol II at DNA repair genes
  TFIIH = complex of LOC478089, GTF2H5, GTF2H4, ERCC2, ERCC3, GTF2H1, GTF2H3, CAK
  CAK = complex of Ghost homologue of CDK7, CCNH, MNAT1
  Elongin Complex = complex of Elongin B:C complex, ELOA
  Elongin B:C complex = complex of ELOB, ELOC
  FACT complex = complex of SUPT16H, SSRP1
  Hyperphosphorylated RNA Pol II at DNA repair genes = complex of DSIF complex, P-TEFb complex, Ghost homologue of Nascent mRNAs of DNA repair genes regulated by CDK12, NELF complex, Ghost homologue of DNA repair genes regulated by CDK12, CTDP1, RNA Polymerase II holoenzyme complex (hyperphosphorylated):TFIIF complex
  DSIF complex = complex of p-SUPT5H, SUPT4H1
  p-SUPT5H: with phosphorylated residue
  P-TEFb complex = complex of CDK9, CCNT1,CCNT2,CCNK
  CCNT1,CCNT2,CCNK = any of CCNK, CCNT1, CCNT2
  NELF complex = complex of NELFCD, NELFE, NELFA, NELFB
  RNA Polymerase II holoenzyme complex (hyperphosphorylated):TFIIF complex = complex of TFIIF, RNA Polymerase II holoenzyme complex (hyperphosphorylated)
  TFIIF = complex of GTF2F2, GTF2F1
  RNA Polymerase II holoenzyme complex (hyperphosphorylated) = complex of POLR2L, A0A8I3MSU0, POLR2H, POLR2G, POLR2C, POLR2J, POLR2E, POLR2I, POLR2D, phospho-POLR2A {O-phospho-L-serine at 1843, O-phospho-L-serine at 1847, O-phospho-L-serine at 1850, O-phospho-L-serine at 1857, O-phospho-L-serine at 1861, O-phospho-L-serine at 1864, O-phospho-L-serine at 1868, O-phospho-L-serine at 1871, O-phospho-L-serine at 1875, O-phospho-L-serine at 1878, O-phospho-L-serine at 1882, O-phospho-L-serine at 1889, O-phospho-L-serine at 1892, O-phospho-L-serine at 1896, O-phospho-L-serine at 1899, O-phospho-L-serine at 1906, O-phospho-L-serine at 1910, O-phospho-L-serine at 1913, O-phospho-L-serine at 1917, O-phospho-L-serine at 1920, O-phospho-L-serine at 1924, O-phospho-L-serine at 1927, O-phospho-L-serine at 1931, O-phospho-L-serine at 1934}, POLR2B, Ghost homologue of POLR2F
  CCNK:CDK12:Elongation Complex at DNA Repair Genes = complex of CCNK:CDK12, Elongation Complex at DNA Repair Genes
Evidence (PubMed): 22012619, 25429106, 25712099, 25561469
Leads to: step 3

Step 3. CDK12 phosphorylates RNA Pol II CTD at DNA repair genes
Reaction: ATP + CCNK:CDK12:Elongation Complex at DNA Repair Genes -> ADP + CCNK:CDK12:CDK12-Phosphorylated Elongation Complex at DNA repair genes
Compartment: nucleoplasm
Catalysed by: CCNK:CDK12:Elongation Complex at DNA Repair Genes, cyclin-dependent protein serine/threonine kinase activity (active unit: CCNK:CDK12) (EC 2.7.11.22)
Where:
  CCNK:CDK12:CDK12-Phosphorylated Elongation Complex at DNA repair genes = complex of CCNK:CDK12, CDK12-Phosphorylated Elongation Complex
  CDK12-Phosphorylated Elongation Complex = complex of ELL (ISYNA1), TFIIH, Elongin Complex, CDK12-phosphorylated RNA Pol II at DNA repair genes, TCEA1, FACT complex
  CDK12-phosphorylated RNA Pol II at DNA repair genes = complex of DSIF complex, P-TEFb complex, Ghost homologue of Nascent mRNAs of DNA repair genes regulated by CDK12, NELF complex, Ghost homologue of DNA repair genes regulated by CDK12, CTDP1, p-3S-RNA Pol II:TFIIF
  p-3S-RNA Pol II:TFIIF = complex of RNA Polymerase II holoenzyme complex phosphorylated by CDK12, TFIIF
  RNA Polymerase II holoenzyme complex phosphorylated by CDK12 = complex of POLR2L, A0A8I3MSU0, POLR2H, POLR2G, POLR2C, POLR2J, POLR2E, POLR2I, POLR2D, POLR2B, phospho-POLR2A {3 x O-phospho-L-serine}, Ghost homologue of POLR2F
Evidence (PubMed): 22012619, 25429106, 22988298, 25561469, 24662513

Step 4. CCNK binds CDK13
Reaction: CDK13 + CCNK -> CCNK:CDK13
Compartment: nucleoplasm
Where:
  CCNK:CDK13 = complex of CDK13, CCNK
Evidence (PubMed): 22012619

Participating genes (42): A0A8I3MSU0, CCNH, CCNK, CCNT1, CCNT2, CDK12, CDK13, CDK9, CTDP1, ELOA, ELOB, ELOC, ERCC2, ERCC3, GTF2F1, GTF2F2, GTF2H1, GTF2H3, GTF2H4, GTF2H5, ISYNA1, LOC478089, MNAT1, NELFA, NELFB, NELFCD, NELFE, POLR2A, POLR2B, POLR2C, POLR2D, POLR2E, POLR2G, POLR2H, POLR2I, POLR2J, POLR2L, SSRP1, SUPT16H, SUPT4H1, SUPT5H, TCEA1

These steps make up the pathway: TP53 Regulates Transcription of DNA Repair Genes
Reactome R-CFA-6796648

Part of: Transcriptional Regulation by TP53

Evidence (PubMed): 22012619, 26773055, 11971958, 22988298, 9858527, 25712099, 12170774, 24662513, 15781865, 11350971, 20096807, 11988847, 9063748, 18187580, 10984493, 25429106, 12771027, 23139867